Biosynthesis of type II polyketide backbone - Streptomyces tabacisoli
KEGG pathway stac01056
Organism: Streptomyces tabacisoli (Prokaryotes > Bacteria > Actinomycetota > Streptomyces)
Projected from a reference pathway through KEGG orthologs, so not all of it need apply to this organism.
Only part of this genome's gene assignments is listed here.
Class: Metabolism > Metabolism of terpenoids and polyketides

Reactions
- 7,9,12-Octaketide intermediate 1 => 7,9,12-Octaketide intermediate 2. 7,9,12-Octaketide intermediate 1 + NADPH + H+ <=> 7,9,12-Octaketide intermediate 2 + NADP+ (R09262, EC 1.1.1.-). Catalysed by ketoreductase: fabG (ABII15_31715).
- 18-Carbamoyl-3,5,7,9,11,13,15,17-octaoxooctadecanoyl-[acp] => C-9 Reduced nonaketamide. 18-Carbamoyl-3,5,7,9,11,13,15,17-octaoxooctadecanoyl-[acp] + NADPH + H+ <=> C-9 Reduced nonaketamide + NADP+ (R06642, EC 1.1.1.-). Catalysed by ketoreductase: fabG.
- 7,9,12-Decaketide intermediate 1 => 7,9,12-Decaketide intermediate 2. 7,9,12-Decaketide intermediate 1 + NADPH + H+ <=> 7,9,12-Decaketide intermediate 2 + NADP+ (R09263, EC 1.1.1.-). Catalysed by ketoreductase: fabG.
- 3,5,7,9,11,13,15,17,19-Nonaoxo-eicosanoyl-[acp] => 7,12-Decaketide intermediate 1. 3,5,7,9,11,13,15,17,19-Nonaoxo-eicosanoyl-[acp] <=> 7,12-Decaketide intermediate 1 + H2O (R09268, EC 4.2.1.-). Catalysed by C7-C12 aromatase (ARO/CYC): ABII15_38570.
- Links 7,9,12-Decaketide intermediate 4 and 7,9,12-Decaketide intermediate 5. 7,9,12-Decaketide intermediate 4 + NADPH + H+ <=> 7,9,12-Decaketide intermediate 5 + NADP+ (R09264, EC 1.1.1.-). Catalysed by ketoreductase: fabG.
